XMP biosynthesis via de novo pathway in Campylobacter aviculae

Class: Purine metabolism. Proteins placed by automatic annotation (unreviewed entries).

Sub-pathway: XMP from IMP
Step 1 of 1: IMP dehydrogenase (EC 1.1.1.205). Genes: guaB (CQA76_00395, A0A4U7BM09)
  IMP + NAD(+) + H2O = XMP + NADH + H(+) [RHEA:11708]
